# Protein homeostasis > ubiquitin-proteasome system > ubiquitin-fold protein conjugation > Cullin-based ubiquitylation complexes

Organism: Musa acuminata
Source: MapMan bin assignment (PLAZA 5.0)

Protein homeostasis > ubiquitin-proteasome system > ubiquitin-fold protein conjugation > Cullin-based ubiquitylation complexes > SKP1-CUL1-FBX (SCF) E3 ubiquitin ligase complexes (110):
Ma06_g04580, Ma11_g02890, Ma01_g18790, Ma05_g19690, Ma01_g06890, Ma10_g04580, Ma07_g23780, Ma01_g08320, Ma04_g05150, Ma10_g14760, Ma08_g22530, Ma09_g16460, Ma10_g29270, Ma04_g04880, Ma01_g07070, Ma10_g20390, Ma10_g29380, Ma07_g20240, Ma10_g12920, Ma00_g01260, Ma00_g03370, Ma03_g19220, Ma02_g19090, Ma06_g32130, Ma03_g03260,
Ma08_g06160, Ma06_g31010, Ma01_g19440, Ma07_g23090, Ma03_g21580, Ma04_g29460, Ma04_g03430, Ma11_g16610, Ma04_g27420, Ma08_g19870, Ma08_g28530, Ma03_g27940, Ma04_g27620, Ma09_g20070, Ma04_g38080, Ma03_g29560, Ma08_g14200, Ma04_g32280, Ma02_g16510, Ma06_g15660, Ma11_g05870, Ma06_g10700, Ma09_g23070, Ma01_g08230, Ma09_g14290,
Ma08_g14180, Ma08_g04850, Ma10_g02620, Ma02_g20430, Ma03_g01070, Ma02_g10700, Ma08_g14230, Ma10_g08490, Ma04_g07250, Ma01_g08710, Ma04_g35060, Ma06_g08880, Ma06_g33740, Ma04_g17700, Ma02_g00730, Ma07_g01170, Ma09_g11000, Ma04_g12920, Ma06_g17530, Ma05_g02460, Ma03_g32100, Ma11_g06890, Ma09_g28120, Ma08_g04860, Ma03_g19200,
Ma06_g19950, Ma01_g20990, Ma04_g24820, Ma09_g24540, Ma11_g17410, Ma04_g24240, Ma11_g05810, Ma08_g00230, Ma08_g11290, Ma02_g14480, Ma07_g07880, Ma04_g32270, Ma07_g03810, Ma11_g15230, Ma10_g11170, Ma02_g02740, Ma03_g06490, Ma03_g31510, Ma05_g10990, Ma03_g24900, Ma09_g02800, Ma02_g07200, Ma09_g05220, Ma06_g21710, Ma06_g17560,
Ma06_g10060, Ma06_g19330, Ma10_g12850, Ma07_g10490, Ma03_g07040, Ma10_g28790, Ma01_g00230, Ma01_g01340, Ma05_g10910, Ma08_g34260

Protein homeostasis > ubiquitin-proteasome system > ubiquitin-fold protein conjugation > Cullin-based ubiquitylation complexes > CUL3-BTB E3 ubiquitin ligase complexes (47):
Ma10_g11610, Ma06_g13590, Ma00_g02970, Ma06_g29740, Ma09_g02000, Ma04_g14760, Ma06_g33640, Ma06_g19710, Ma04_g01960, Ma03_g21190, Ma08_g18340, Ma02_g02370, Ma04_g10900, Ma08_g32860, Ma10_g21910, Ma07_g19280, Ma09_g24260, Ma01_g04890, Ma05_g01610, Ma10_g15580, Ma07_g24580, Ma06_g25040, Ma07_g04310, Ma06_g17680, Ma02_g15280,
Ma06_g13890, Ma07_g26110, Ma05_g31920, Ma11_g13780, Ma07_g28840, Ma05_g08670, Ma03_g14940, Ma07_g27770, Ma07_g10440, Ma08_g18040, Ma10_g06840, Ma06_g26510, Ma07_g27820, Ma03_g04580, Ma09_g12430, Ma10_g03840, Ma08_g30650, Ma11_g13420, Ma02_g09280, Ma07_g21680, Ma05_g18690, Ma03_g04050

Protein homeostasis > ubiquitin-proteasome system > ubiquitin-fold protein conjugation > Cullin-based ubiquitylation complexes > CUL4-DDB1 E3 ubiquitin ligase complexes (17):
Ma08_g07000, Ma03_g32970, Ma01_g07220, Ma07_g01280, Ma08_g18080, Ma07_g11580, Ma03_g27970, Ma04_g29380, Ma04_g28760, Ma03_g20940, Ma07_g07420, Ma01_g23500, Ma08_g14080, Ma08_g05600, Ma05_g22940, Ma11_g10150, Ma10_g13450

Identifier: 19.2.2.8
Parent bin: Protein homeostasis > ubiquitin-proteasome system > ubiquitin-fold protein conjugation
Child terms with annotated genes: Protein homeostasis > ubiquitin-proteasome system > ubiquitin-fold protein conjugation > Cullin-based ubiquitylation complexes > SKP1-CUL1-FBX (SCF) E3 ubiquitin ligase complexes (110); Protein homeostasis > ubiquitin-proteasome system > ubiquitin-fold protein conjugation > Cullin-based ubiquitylation complexes > CUL3-BTB E3 ubiquitin ligase complexes (47); Protein homeostasis > ubiquitin-proteasome system > ubiquitin-fold protein conjugation > Cullin-based ubiquitylation complexes > CUL4-DDB1 E3 ubiquitin ligase complexes (17)
